Organism: Deminuibacter soli. Proteins placed by automatic annotation (unreviewed entries).

Sub-pathway: L-valine from pyruvate
Step 1 of 4: acetolactate synthase (EC 2.2.1.6). Genes: ilvB (DXN05_12500, A0A3E1NHX6), ilvN (DXN05_12490, A0A3E1NI53)
  2 pyruvate + H(+) = (2S)-2-acetolactate + CO2 [RHEA:25249]
Step 3 of 4: dihydroxy-acid dehydratase (EC 4.2.1.9). Genes: ilvD (DXN05_12505, A0A3E1NHZ1)
  (2R)-2,3-dihydroxy-3-methylbutanoate = 3-methyl-2-oxobutanoate + H2O [RHEA:24809]
  (2R,3R)-2,3-dihydroxy-3-methylpentanoate = (S)-3-methyl-2-oxopentanoate + H2O [RHEA:27694]
Step 4 of 4: branched-chain-amino-acid transaminase (EC 2.6.1.42). Genes: DXN05_21200 (A0A3E1NDU3)
  L-isoleucine + 2-oxoglutarate = (S)-3-methyl-2-oxopentanoate + L-glutamate [RHEA:24801]
  L-valine + 2-oxoglutarate = 3-methyl-2-oxobutanoate + L-glutamate [RHEA:24813]
  L-leucine + 2-oxoglutarate = 4-methyl-2-oxopentanoate + L-glutamate [RHEA:18321]

Not placed at a step:
Other members. Genes: ilvC (DXN05_12485, A0A3E1NHU7)

Pathway: L-valine biosynthesis (amino-acid biosynthesis) in Deminuibacter soli.
